# Fructose and mannose metabolism - Campylobacter vicugnae
KEGG pathway camz00051
Organism: Campylobacter vicugnae (Prokaryotes > Bacteria > Campylobacterota > Campylobacter)
The steps and any description are KEGG's general ones. This genome's genes are matched to them by orthology.
Class: Metabolism > Carbohydrate metabolism

GDP-D-Rha biosynthesis, GDP-Man => GDP-D-Rha (module M01018, complete in this genome)
Step 1: GDP-mannose => GDP-4-dehydro-6-deoxy-D-mannose. GDP-mannose <=> GDP-4-dehydro-6-deoxy-D-mannose + H2O (R00888, EC 4.2.1.47). Catalysed by GDPmannose 4,6-dehydratase: CVIC12175_0181.
Step 2: GDP-4-dehydro-6-deoxy-D-mannose <=> GDP-6-deoxy-D-mannose. GDP-6-deoxy-D-mannose + NAD+ <=> GDP-4-dehydro-6-deoxy-D-mannose + NADH + H+ (R03397, EC 1.1.1.281). Catalysed by GDP-4-dehydro-6-deoxy-D-mannose reductase: CVIC12175_0180. Alternatively: GDP-6-deoxy-D-mannose + NADP+ <=> GDP-4-dehydro-6-deoxy-D-mannose + NADPH + H+ (R03399, EC 1.1.1.281). Catalysed by GDP-4-dehydro-6-deoxy-D-mannose reductase: CVIC12175_0180.

GDP-Man biosynthesis, Man => GDP-Man (module M01015, partly present)
Step 1: D-Mannose => D-Mannose 6-phosphate. Reaction R01326. No gene is listed for this step.
Step 2: D-Mannose 6-phosphate <=> D-Mannose 1-phosphate (R01818, EC 5.4.2.8). Catalysed by phosphomannomutase / phosphoglucomutase: CVIC12175_0609.
Step 3: D-Mannose 1-phosphate => GDP-mannose. GTP + D-Mannose 1-phosphate <=> Diphosphate + GDP-mannose (R00885, EC 2.7.7.13). Catalysed by mannose-1-phosphate guanylyltransferase: CVIC12175_0182.

Further reactions
  GDP-4-dehydro-6-deoxy-D-mannose => GDP-L-fucose. GDP-L-fucose + NADP+ <=> GDP-4-dehydro-6-deoxy-D-mannose + NADPH + H+ (R05692, EC 1.1.1.271). Catalysed by GDP-L-fucose synthase: CVIC12175_0171, CVIC12175_0172, CVIC12175_0174, CVIC12175_0175.
  D-Fructose 1,6-bisphosphate => D-Fructose 6-phosphate. D-Fructose 1,6-bisphosphate + H2O <=> D-Fructose 6-phosphate + Orthophosphate (R00762, EC 3.1.3.11). Catalysed by fructose-1,6-bisphosphatase I: fbp (CVIC12175_0637).
  D-Fructose 1,6-bisphosphate <=> D-Glyceraldehyde 3-phosphate. D-Fructose 1,6-bisphosphate <=> Glycerone phosphate + D-Glyceraldehyde 3-phosphate (R01068, EC 4.1.2.13). Catalysed by fructose-bisphosphate aldolase, class II: fbaA (CVIC12175_0963).
  D-Glyceraldehyde 3-phosphate <=> Glycerone phosphate (R01015, EC 5.3.1.1). Catalysed by triosephosphate isomerase (TIM): tpiA (CVIC12175_1271).
  D-Fructose 1-phosphate <=> Glycerone phosphate + D-Glyceraldehyde (R02568, EC 4.1.2.13). Catalysed by fructose-bisphosphate aldolase, class II: fbaA.
  L-Fuculose 1-phosphate => (S)-Lactaldehyde + Glycerone phosphate. L-Fuculose 1-phosphate <=> Glycerone phosphate + (S)-Lactaldehyde (R02262, EC 4.1.2.17). Catalysed by L-fuculose-phosphate aldolase: CVIC12175_0487.
  D-Allose 6-phosphate <=> D-Allulose 6-phosphate (R09030, EC 5.3.1.6). Catalysed by ribose 5-phosphate isomerase B: rpiB (CVIC12175_0932).

Modules complete in this genome
  GDP-L-Fuc biosynthesis, GDP-Man => GDP-L-Fuc (M01016)
  GDP-D-Rha biosynthesis, GDP-Man => GDP-D-Rha (M01018)
